FAD biosynthesis in Epidermidibacterium keratini

Class: Cofactor biosynthesis. Proteins placed by automatic annotation (unreviewed entries).

Sub-pathway: FAD from FMN
Step 1 of 1: FAD synthase (EC 2.7.7.2); riboflavin kinase (EC 2.7.1.26). Genes: EK0264_17475 (A0A7L4YRM4)
  FMN + ATP + H(+) = FAD + diphosphate [RHEA:17237]
  riboflavin + ATP = FMN + ADP + H(+) [RHEA:14357]
